A KEGG organism pathway
Organism: Streptomyces flavofungini (Prokaryotes > Bacteria > Actinomycetota > Streptomyces)
Projected from a reference pathway through KEGG orthologs, so not all of it need apply to this organism.

## Reactions
* 1-Acyl-sn-glycerol 3-phosphate => Phosphatidate. Phosphatidate + CoA <=> 1-Acyl-sn-glycerol 3-phosphate + Acyl-CoA (R02241, EC 2.3.1.51). Catalysed by 1-acyl-sn-glycerol-3-phosphate acyltransferase: QUY26_29505, QUY26_31720, QUY26_33235, QUY26_35235, QUY26_35935.
* 1,2-Diacyl-sn-glycerol => Triacylglycerol. Triacylglycerol + CoA <=> 1,2-Diacyl-sn-glycerol + Acyl-CoA (R02251, EC 2.3.1.20). Catalysed by wax synthase / diacylglycerol O-acyltransferase: QUY26_04590.
* sn-Glycerol 3-phosphate => Glycerol. sn-Glycerol 3-phosphate + H2O <=> Glycerol + Orthophosphate (R00841, EC 3.1.3.21). Catalysed by glycerol-1-phosphatase: QUY26_31545.
* Glycerol => sn-Glycerol 3-phosphate. ATP + Glycerol <=> ADP + sn-Glycerol 3-phosphate (R00847, EC 2.7.1.30). Catalysed by glycerol kinase: glpK (QUY26_32445), glpK (QUY26_34215).
* 1,2-Diacyl-sn-glycerol => Phosphatidate. ATP + 1,2-Diacyl-sn-glycerol <=> ADP + Phosphatidate (R02240, EC 2.7.1.107). Catalysed by diacylglycerol kinase (ATP): QUY26_32595.
* Digalactosyl-diacylglycerol => 1,2-Diacyl-3-beta-D-galactosyl-sn-glycerol. Digalactosyl-diacylglycerol + H2O <=> 1,2-Diacyl-3-beta-D-galactosyl-sn-glycerol + D-Galactose (R04470, EC 3.2.1.22). Catalysed by alpha-galactosidase: QUY26_05685, QUY26_36045.
* Glycerone => Glycerone phosphate. Phosphoenolpyruvate + Glycerone <=> Pyruvate + Glycerone phosphate (R01012, EC 2.7.1.121). Catalysed by phosphoenolpyruvate---glycerone phosphotransferase subunit DhaK: dhaK (QUY26_36465); phosphoenolpyruvate---glycerone phosphotransferase subunit DhaL: dhaL (QUY26_36460); phosphoenolpyruvate---glycerone phosphotransferase subunit DhaM: QUY26_36455.
* D-Glyceraldehyde <=> D-Glycerate. D-Glyceraldehyde + NAD+ + H2O <=> D-Glycerate + NADH + H+ (R01752, EC 1.2.1.3). Catalysed by aldehyde dehydrogenase (NAD+): QUY26_14160, QUY26_17055, QUY26_28370, QUY26_32145, QUY26_36430, QUY26_39420.
* D-Glycerate => 2-Phospho-D-glycerate. D-Glycerate + ATP <=> 2-Phospho-D-glycerate + ADP (R08572, EC 2.7.1.165). Catalysed by glycerate 2-kinase: QUY26_07005, QUY26_29390.
* Glycerol <=> D-Glyceraldehyde. Glycerol + NADP+ <=> D-Glyceraldehyde + NADPH + H+ (R01041, EC 1.1.1.2). Catalysed by alcohol dehydrogenase (NADP+): QUY26_13995.

Name of this pathway: Glycerolipid metabolism - Streptomyces flavofungini
KEGG pathway sfp00561
Class: Metabolism > Lipid metabolism
